Organism: Arabidopsis thaliana
Source: MapMan bin assignment (MapMan store resource 532)

Genes assigned to this bin (2):
- AT1G51340 (MATE efflux family protein)
- FRD3 (MATE efflux family protein)

MapMan bin: Nutrient uptake > transition metal homeostasis > transport > ferric-citrate complex transporter (FRD)
Identifier: 25.4.4.1
Parent bin: Nutrient uptake > transition metal homeostasis > transport
